Protoheme biosynthesis in Labedella populi

Class: Porphyrin-containing compound metabolism. Proteins placed by automatic annotation (unreviewed entries).

Member: coproporphyrinogen III oxidase (coproporphyrin-forming) (EC 1.3.3.15). Genes: hemG (ELQ92_01505, A0A3S4A214)
  coproporphyrinogen III + 3 O2 = coproporphyrin III + 3 H2O2 [RHEA:43436]
Member: coproporphyrin ferrochelatase (EC 4.99.1.9). Genes: cpfC (ELQ92_01540, A0A3S4BDA7)
  Fe-coproporphyrin III + 2 H(+) = coproporphyrin III + Fe(2+) [RHEA:49572]
